K4CR48
Organism: Solanum lycopersicum

Ligands in cell-cell communication lists:
1. K4C9S8: listed by PlantPhoneDB; from orthologs
2. K4CWE7: listed by PlantPhoneDB; from orthologs
3. K4DHI2: listed by PlantPhoneDB; from orthologs